Spermidine biosynthesis in Kiloniella litopenaei

Class: Amine and polyamine biosynthesis. Proteins placed by automatic annotation (unreviewed entries).

Sub-pathway: spermidine from putrescine
Step 1 of 1: spermidine synthase (EC 2.5.1.16). Genes: speE (WH95_04925, A0A0M2R7C8), speE (WH95_00970, A0A0M2RA48), speE (WH95_04650, A0A0M2RC81)
  S-adenosyl 3-(methylsulfanyl)propylamine + putrescine = S-methyl-5'-thioadenosine + spermidine + H(+) [RHEA:12721]
